EMBL GEMs Lunatimonas lonarensis AK24: Valine, leucine, and isoleucine metabolism
Organism: Lunatimonas lonarensis AK24
17 reactions and 18 genes.
The model file names no subsystems; reactions are grouped by the subsystem or pathway that their identifiers have in BiGG, VMH, KEGG or MetaCyc, so a group may be only a fragment of its pathway.

- H2O + (S)-3-Hydroxyisobutyryl-CoA → CoA + H+ + 3-Hydroxy-2-methylpropanoate in the cytosol. 3-hydroxyisobutyryl-CoA hydrolase (EC 3.1.2.4), no gene assigned.
- H+ + 2 Pyruvate → (S)-2-Acetolactate + CO2 in the cytosol. Acetolactate synthase (EC 2.2.1.6), encoded by (WP_010854405.1 and WP_010854406.1) or (WP_010854405.1 and WP_010856333.1).
- (R)-2,3-Dihydroxy-3-methylbutanoate + NADP+ ⇌ (S)-2-Acetolactate + H+ + NADPH in the cytosol. Ketol-acid reductoisomerase (2,3-dihydroxy-3-methylbutanoate) (EC 1.1.1.86), no gene assigned.
- O2 + 2 Isobutyryl-CoA → 2 H2O + 2 2-Methylprop-2-enoyl-CoA in the cytosol. Acyl CoA dehydrogenase  isobutyryl CoA (EC 1.3.99.2), encoded by WP_010855949.1.
- (R)-2,3-Dihydroxy-3-methylbutanoate → 3-Methyl-2-oxobutanoate + H2O in the cytosol. Dihydroxy-acid dehydratase (2,3-dihydroxy-3-methylbutanoate) (EC 4.2.1.9), encoded by WP_010853169.1 or WP_010854407.1 or WP_010856560.1.
- 3-Methyl-2-oxobutanoate + Acetyl-CoA + H2O → 3-Carboxy-3-hydroxy-4-methylpentanoate + CoA + H+ in the cytosol. 2-isopropylmalate synthase (EC 2.3.3.13), encoded by WP_010854400.1 or WP_010854403.1 or WP_010854517.1.
- 2-Isopropylmaleate + H2O ⇌ 3-Carboxy-3-hydroxy-4-methylpentanoate in the cytosol. 2-isopropylmalate hydratase (EC 4.2.1.33), encoded by WP_010854402.1 or (WP_010854401.1 and WP_010854402.1).
- 2-Oxoglutarate + L-Valine ⇌ 3-Methyl-2-oxobutanoate + L-Glutamate in the cytosol. Valine transaminase (EC 2.6.1.6), encoded by WP_010852236.1 or WP_010855383.1 or WP_010855744.1.
- 2-Oxoglutarate + L-Isoleucine ⇌ (S)-3-Methyl-2-oxopentanoate + L-Glutamate in the cytosol. Isoleucine transaminase (EC 2.6.1.42), encoded by WP_010852236.1 or WP_010855383.1.
- 2-Oxoglutarate + L-Leucine ⇌ 4-Methyl-2-oxopentanoate + L-Glutamate in the cytosol. Leucine transaminase (EC 2.6.1.67), encoded by WP_010852236.1 or WP_010855383.1 or WP_010855744.1.
- 3-Carboxy-2-hydroxy-4-methylpentanoate + NAD+ → 3-Carboxy-4-methyl-2-oxopentanoate + H+ + NADH in the cytosol. 3-isopropylmalate dehydrogenase (EC 1.1.1.85), encoded by WP_010854399.1.
- 3-Carboxy-4-methyl-2-oxopentanoate + H+ → 4-Methyl-2-oxopentanoate + CO2 in the cytosol. 2-Oxo-4-methyl-3-carboxypentanoate decarboxylation (EC 1.1.1.85), encoded by WP_010854399.1 (can also be spontaneous).
- 3-Carboxy-2-hydroxy-4-methylpentanoate ⇌ 2-Isopropylmaleate + H2O in the cytosol. 3-isopropylmalate dehydratase (EC 4.2.1.33), encoded by WP_010854402.1 or (WP_010854401.1 and WP_010854402.1).
- L-Threonine → 2-Oxobutanoate + Ammonium in the cytosol. L-threonine deaminase (EC 4.3.1.19), encoded by WP_010852885.1 or WP_010856037.1.
- 2-Oxobutanoate + H+ + Pyruvate → (S)-2-Aceto-2-hydroxybutanoate + CO2 in the cytosol. 2-aceto-2-hydroxybutanoate synthase (EC 2.2.1.6), encoded by (WP_010854405.1 and WP_010854406.1) or (WP_010854405.1 and WP_010856333.1).
- (S)-2-Aceto-2-hydroxybutanoate + H+ + NADPH ⇌ (R)-2,3-Dihydroxy-3-methylpentanoate + NADP+ in the cytosol. Ketol-acid reductoisomerase (2-Acetolactate) (EC 1.1.1.86), no gene assigned.
- (R)-2,3-Dihydroxy-3-methylpentanoate → (S)-3-Methyl-2-oxopentanoate + H2O in the cytosol. Dihydroxy-acid dehydratase (2,3-dihydroxy-3-methylpentanoate) (EC 4.2.1.9), encoded by WP_010853169.1 or WP_010854407.1 or WP_010856560.1.

Genes: WP_010854405.1, WP_010854406.1, WP_010856333.1, WP_010855949.1, WP_010853169.1, WP_010854407.1, WP_010856560.1, WP_010852236.1, WP_010855383.1, WP_010854399.1, WP_010854402.1, WP_010854401.1, WP_010854400.1, WP_010854403.1, WP_010854517.1, WP_010855744.1, WP_010852885.1, WP_010856037.1